AGORA2 Lactobacillus kefiranofaciens ZW3: Pyrimidine synthesis
Organism: Lactobacillus kefiranofaciens ZW3
12 reactions and 16 genes.
Reactions are grouped by the subsystem they have in other AGORA2 strains.

reaction | equation | compartment | EC | gene rule | PMID
CBPS: Carbamoyl-Phosphate Synthase (Glutamine-Hydrolysing) | 2 ATP + L-glutamine + H2O + Bicarbonate => 2 ADP + Carbamoyl phosphate + L-glutamate + 2 H+ + phosphate | cytoplasm | 6.3.5.5 | (WANG_RS02945 or WANG_RS01940) and (WANG_RS02950 or WANG_RS01945) | -
ASPCT: aspartate carbamoyltransferase | L-aspartate + Carbamoyl phosphate => N-Carbamoyl-L-aspartate + H+ + phosphate | cytoplasm | 2.1.3.2 | WANG_RS01930 | -
DHORTS: Dihydroorotase | (S)-dihydroorotate + H2O <=> N-Carbamoyl-L-aspartate + H+ | cytoplasm | 3.5.2.3 | WANG_RS01935 | -
CTPS2: CTP Synthase (Glutamine) | ATP + L-glutamine + H2O + UTP => ADP + CTP + L-glutamate + 2 H+ + phosphate | cytoplasm | 6.3.4.2 | WANG_RS10020 | -
DHORD2: dihydoorotic acid dehydrogenase (quinone8) | (S)-dihydroorotate + Ubiquinone-8 => Orotate + Ubiquinol-8 | cytoplasm | 1.3.5.2 | unknown gene and WANG_RS01920 | -
OROTPT: Orotidine-5-phosphate pyrophosphate phosphoribosyltransferase | Orotate + 5-Phospho-alpha-D-ribose 1-diphosphate => Orotidine 5-phosphate + Diphosphate | cytoplasm | 2.4.2.10 | WANG_RS01910 | -
OMPDC: Orotidine-5-Phosphate Decarboxylase | H+ + Orotidine 5-phosphate => CO2 + UMP | cytoplasm | 4.1.1.23 | WANG_RS01915 | -
DHORD5: dihydroorotic acid (menaquinone-8) | (S)-dihydroorotate + Menaquinone 8 => Menaquinol 8 + Orotate | cytoplasm | 1.3.5.2 | unknown gene and WANG_RS01920 | -
URIK1: Uridine Kinase (ATP:Uridine) | ATP + Uridine => ADP + H+ + UMP | cytoplasm | 2.7.1.213, 2.7.1.48 | WANG_RS05730 | -
URIK2: uridine kinase (GTP:Uridine) | GTP + Uridine => GDP + H+ + UMP | cytoplasm | 2.7.1.48 | WANG_RS05730 | -
URIK3: uridine kinase (ITP:Uridine) | ITP(3-) + Uridine => H+ + IDP(3-) + UMP | cytoplasm | 2.7.1.48 | WANG_RS05730 | -
YUMPS: yUMP synthetase | alpha-D-Ribose 5-phosphate + uracil <=> H2O + Pseudouridine 5-phosphate | cytoplasm | 4.2.1.70 | (WANG_RS02525 and WANG_RS00135) or (unknown gene and WANG_RS02940 and unknown gene and WANG_RS04735 and WANG_RS03875 and unknown gene) | -